Pyruvate metabolism - Pseudovibrio brasiliensis
KEGG pathway pbri00620
Organism: Pseudovibrio brasiliensis (Prokaryotes > Bacteria > Alphaproteobacteria > Pseudovibrio)
Genes are placed on KEGG's reference pathway by orthology. The organism may not use every step.
Only part of this genome's gene assignments is listed here.
Class: Metabolism > Carbohydrate metabolism

Reactions:
Enzyme N6-(dihydrolipoyl)lysine <=> Enzyme N6-(lipoyl)lysine. Enzyme N6-(dihydrolipoyl)lysine + NAD+ <=> Enzyme N6-(lipoyl)lysine + NADH + H+ (R07618, EC 1.8.1.4). Catalysed by dihydrolipoyl dehydrogenase: lpdA (KGB56_11400).
Phosphoenolpyruvate => Pyruvate. ATP + Pyruvate <=> ADP + Phosphoenolpyruvate (R00200, EC 2.7.1.40). Catalysed by pyruvate kinase: pyk (KGB56_18410).
Pyruvate => Oxaloacetate. ATP + Pyruvate + HCO3- <=> ADP + Orthophosphate + Oxaloacetate (R00344, EC 6.4.1.1). Catalysed by pyruvate carboxylase: pyc (KGB56_18885).
Acetyl-CoA <=> Acetate. Acetyl-CoA + Propanoate <=> Acetate + Propanoyl-CoA (R00928, EC 2.8.3.1). Catalysed by propionate CoA-transferase: KGB56_23380.
Phosphoenolpyruvate => Pyruvate. Nucleoside triphosphate + Pyruvate <=> NDP + Phosphoenolpyruvate (R02320, EC 2.7.1.40). Catalysed by pyruvate kinase: pyk.
(S)-Malate <=> Fumarate. (S)-Malate <=> Fumarate + H2O (R01082, EC 4.2.1.2). Catalysed by fumarate hydratase, class II: fumC (KGB56_16895).
Acetaldehyde <=> Acetyl-CoA. Acetaldehyde + CoA + NAD+ <=> Acetyl-CoA + NADH + H+ (R00228, EC 1.2.1.10). Catalysed by acetaldehyde dehydrogenase / alcohol dehydrogenase: adhE (KGB56_04500).
Ethanol <=> Acetaldehyde. Ethanol + NAD+ <=> Acetaldehyde + NADH + H+ (R00754, EC 1.1.1.1). Catalysed by acetaldehyde dehydrogenase / alcohol dehydrogenase: adhE.
